MapMan bin: Cell cycle organisation > cytokinesis > phragmoplast disassembly > NACK-PQR signalling pathway > MAP-kinase (NRK/MPK)
Species: Arabidopsis thaliana
Database: MapMan bin assignment (PLAZA 5.0)
Identifier: 13.4.4.1.4
Parent bin: Cell cycle organisation > cytokinesis > phragmoplast disassembly > NACK-PQR signalling pathway

Genes assigned to this bin (8):
- ATMPK13 (Protein kinase superfamily protein)
- MPK10 (MAP kinase 10)
- MPK11 (MAP kinase 11)
- MPK12 (mitogen-activated protein kinase 12)
- MPK3 (mitogen-activated protein kinase 3)
- MPK4 (MAP kinase 4)
- MPK5 (MAP kinase 5)
- MPK6 (MAP kinase 6)
